GMP biosynthesis in Brumicola pallidula DSM 14239 = ACAM 615

Class: Purine metabolism. Proteins placed by automatic annotation (unreviewed entries).

Sub-pathway: GMP from XMP (L-Gln route)
Step 1 of 1: GMP synthase (glutamine-hydrolyzing) (EC 6.3.5.2). Genes: guaA (GPAL_1049, K6ZG69)
  XMP + L-glutamine + ATP + H2O = GMP + L-glutamate + AMP + diphosphate + 2 H(+) [RHEA:11680]
